One subsystem of AGORA2 Lachnospiraceae nov ERR1022389, a genome-scale metabolic model of Lachnospiraceae nov ERR1022389, version 2.01: 17 reactions and 16 genes.
Reactions are grouped by the subsystem they have in other AGORA2 strains.

1. S-adenosylhomocysteine nucleosidase reversible, EC 3.2.2.9
   S-Adenosyl-L-homocysteine + H2O <-> Adenine + S-Ribosyl-L-homocysteine  (cytoplasm)
   Genes: ERR1022389.contigs.RAST.CDS.2699 and ERR1022389.contigs.RAST.CDS.2699

2. S-ribosylhomocysteine cleavage enzyme, EC 4.4.1.21
   S-Ribosyl-L-homocysteine -> 4,5-dihydroxy-2,3-pentanedione + L-homocysteine  (cytoplasm)
   Genes: ERR1022389.contigs.RAST.CDS.2700

3. O-Acetyl-L-homoserine acetate-lyase, EC 2.5.1.49
   O-Acetyl-L-homoserine + Reduced thioredoxin + thiosulfate(2-) <-> Acetate + H+ + L-homocysteine + Sulfite + Oxidized thioredoxin  (cytoplasm)
   Genes: ERR1022389.contigs.RAST.CDS.794

4. cysteine synthase (Thiosulfate), EC 2.5.1.47
   O-Acetyl-L-serine + Reduced thioredoxin + thiosulfate(2-) <-> Acetate + L-cysteine + H+ + Sulfite + Oxidized thioredoxin  (cytoplasm)
   Genes: ERR1022389.contigs.RAST.CDS.1947

5. Cysteine Desulfhydrase, EC 4.4.1.1
   L-cysteine + H2O -> Hydrogen sulfide + Ammonium + Pyruvate  (cytoplasm)
   Genes: ERR1022389.contigs.RAST.CDS.535 or ERR1022389.contigs.RAST.CDS.3966

6. O-acetylhomoserine (thiol)-lyase, EC 2.5.1.49
   O-Acetyl-L-homoserine + Hydrogen sulfide -> Acetate + H+ + L-homocysteine  (cytoplasm)
   Genes: ERR1022389.contigs.RAST.CDS.794

7. 5-MethyltetrahydrofolateL-homocysteine S-methyltransferase, EC 2.1.1.13
   5-Methyltetrahydrofolate + L-homocysteine <-> H+ + L-methionine + 5,6,7,8-Tetrahydrofolate  (cytoplasm)
   Genes: ERR1022389.contigs.RAST.CDS.2016

8. Methionine Adenosyltransferase, EC 2.5.1.6
   ATP + H2O + L-methionine -> S-Adenosyl-L-methionine + phosphate + Diphosphate  (cytoplasm)
   Genes: ERR1022389.contigs.RAST.CDS.4396 or ERR1022389.contigs.RAST.CDS.1726

9. cysteine synthase, EC 2.5.1.47
   O-Acetyl-L-serine + Hydrogen sulfide -> Acetate + L-cysteine + H+  (cytoplasm)
   Genes: ERR1022389.contigs.RAST.CDS.1947

10. O-Acetyl-L-homoserine succinate-lyase (adding cysteine), EC 2.5.1.48
   O-Acetyl-L-homoserine + L-cysteine -> Acetate + L-cystathionine + H+  (cytoplasm)
   Genes: ERR1022389.contigs.RAST.CDS.3967

11. cystathionine b-lyase, EC 4.4.1.8
   L-cystathionine + H2O -> L-homocysteine + Ammonium + Pyruvate  (cytoplasm)
   Genes: ERR1022389.contigs.RAST.CDS.535 or ERR1022389.contigs.RAST.CDS.3966

12. O-succinylhomoserine lyase reversible, EC 4.2.99.9
   L-cysteine + O-Succinyl-L-homoserine <-> L-cystathionine + H+ + Succinate  (cytoplasm)
   Genes: ERR1022389.contigs.RAST.CDS.3967

13. O-succinylhomoserine lyase (H2S), irreversible, EC 4.2.99.9
   Hydrogen sulfide + O-Succinyl-L-homoserine -> H+ + L-homocysteine + Succinate  (cytoplasm)
   Genes: ERR1022389.contigs.RAST.CDS.794

14. homoserine O-succinyltransferase, EC 2.3.1.46
   L-homoserine + Succinyl-CoA -> CoA + O-Succinyl-L-homoserine  (cytoplasm)
   Genes: ERR1022389.contigs.RAST.CDS.436 or ERR1022389.contigs.RAST.CDS.3989

15. O-succinylhomoserine lyase (elimination)
   H2O + O-Succinyl-L-homoserine -> 2-Oxobutanoate + H+ + Ammonium + Succinate  (cytoplasm)
   Genes: ERR1022389.contigs.RAST.CDS.3967

16. Serine acetyltransferase (EC 2.3.1.30)
   Acetyl-CoA + L-serine -> O-Acetyl-L-serine + CoA  (cytoplasm)
   Genes: ERR1022389.contigs.RAST.CDS.2653 or ERR1022389.contigs.RAST.CDS.1119

17. L-Serine Ammonia-Lyase Ec:4.3.1.17
   L-serine -> Ammonium + Pyruvate  (cytoplasm)
   Genes: ERR1022389.contigs.RAST.CDS.3847 and ERR1022389.contigs.RAST.CDS.3848

Genes: ERR1022389.contigs.RAST.CDS.2699, ERR1022389.contigs.RAST.CDS.794, ERR1022389.contigs.RAST.CDS.535, ERR1022389.contigs.RAST.CDS.3966, ERR1022389.contigs.RAST.CDS.1947, ERR1022389.contigs.RAST.CDS.436, ERR1022389.contigs.RAST.CDS.3989, ERR1022389.contigs.RAST.CDS.4396, ERR1022389.contigs.RAST.CDS.1726, ERR1022389.contigs.RAST.CDS.3967, ERR1022389.contigs.RAST.CDS.2016, ERR1022389.contigs.RAST.CDS.2700, ERR1022389.contigs.RAST.CDS.2653, ERR1022389.contigs.RAST.CDS.1119, ERR1022389.contigs.RAST.CDS.3847, ERR1022389.contigs.RAST.CDS.3848

Subsystem: Methionine and cysteine metabolism